Complex: Predicted complex GPRC5D-SEC63
Organism: Homo sapiens
Complex Portal accession: CPX-11754

Components:
1. GPRC5D (G protein-coupled receptor family C group 5 member D, UniProt Q9NZD1)
2. SEC63 (Translocation protein SEC63 homolog, UniProt Q9UGP8)

hu.MAP: huMAP3_03781.1
Evidence: machine learning method evidence used in automatic assertion (ECO:0008004)